# Monobactam biosynthesis - Paenibacillus sp. JDR-2
KEGG pathway pjd00261
Organism: Paenibacillus sp. JDR-2 (Prokaryotes > Bacteria > Bacilli > Paenibacillus)
The steps and any description are KEGG's general ones. This genome's genes are matched to them by orthology.
Class: Metabolism > Biosynthesis of other secondary metabolites

Monobactams are beta-lactam antibiotics containing a monocyclic beta-lactam nucleus, which is structurally different from penicillin and cephalosporin core structures with another fused ring. This diagram shows biosynthesis of nocardicin A, a naturally occurring monobactam, via the pentapeptide formed by condensation of L-4-hydroxyphenylglycine (L-pHPG), L-arginine and L-serine. Other naturally occurring monobactams are also shown but the biosynthetic pathway is not yet fully characterized. Sulfazecin and other 3-aminomonobactamic acid derivatives are derived from serine or threonine, and tabtoxinine-beta-lactam is a phytotoxin. Aztreonam, a synthetic monobactam originally isolated as SQ 26,180 from Chromobacterium violaceum, is the first clinically used monobactam.

[Reactions]
L-Aspartate => 4-Phospho-L-aspartate. ATP + L-Aspartate <=> ADP + 4-Phospho-L-aspartate (R00480, EC 2.7.2.4). Catalysed by aspartate kinase: Pjdr2_2289, Pjdr2_3395.
Sulfate => Adenylyl sulfate. ATP + Sulfate <=> Diphosphate + Adenylyl sulfate (R00529, EC 2.7.7.4). Catalysed by bifunctional enzyme CysN/CysC: Pjdr2_4239; sulfate adenylyltransferase subunit 2: Pjdr2_4240.
Pyruvate + L-Aspartate 4-semialdehyde => (2S,4S)-4-Hydroxy-2,3,4,5-tetrahydrodipicolinate. L-Aspartate 4-semialdehyde + Pyruvate <=> (2S,4S)-4-Hydroxy-2,3,4,5-tetrahydrodipicolinate + H2O (R10147, EC 4.3.3.7). Catalysed by 4-hydroxy-tetrahydrodipicolinate synthase: Pjdr2_3394, Pjdr2_3582, Pjdr2_5929.
(2S,4S)-4-Hydroxy-2,3,4,5-tetrahydrodipicolinate => 2,3,4,5-Tetrahydrodipicolinate. 2,3,4,5-Tetrahydrodipicolinate + NAD+ + H2O <=> (2S,4S)-4-Hydroxy-2,3,4,5-tetrahydrodipicolinate + NADH + H+ (R04198, EC 1.17.1.8). Catalysed by 4-hydroxy-tetrahydrodipicolinate reductase: Pjdr2_2439.
(2S,4S)-4-Hydroxy-2,3,4,5-tetrahydrodipicolinate => 2,3,4,5-Tetrahydrodipicolinate. 2,3,4,5-Tetrahydrodipicolinate + NADP+ + H2O <=> (2S,4S)-4-Hydroxy-2,3,4,5-tetrahydrodipicolinate + NADPH + H+ (R04199, EC 1.17.1.8). Catalysed by 4-hydroxy-tetrahydrodipicolinate reductase: Pjdr2_2439.

[Other genes on the map]
Pjdr2_2936: aspartate-semialdehyde dehydrogenase [K00133; EC 1.2.1.11]

[Compounds on the reference map, across all species]
S-Adenosyl-L-methionine; Pyruvate; L-Aspartate; Sulfate; L-Arginine; L-Serine; L-Tyrosine; L-Threonine; Adenylyl sulfate; L-Aspartate 4-semialdehyde; Isonocardicin A; 3-(4-Hydroxyphenyl)pyruvate; Nocardicin E; Nocardicin A; 4-Phospho-L-aspartate; (S)-4-Hydroxymandelate; 4-Hydroxyphenylglyoxylate; 2,3,4,5-Tetrahydrodipicolinate; N-Acetyl-L-2-amino-6-oxopimelate; L-4-Hydroxyphenylglycine; SQ 26180; Nocardicin C; Isonocardicin C; Nocardicin G; (2S,4S)-4-Hydroxy-2,3,4,5-tetrahydrodipicolinate; C20911; C20912; C20913; C20914; C20915; C20916; Tabtoxin; Tabtoxinine-beta-lactam; Isotabtoxin; Tabtoxinine-delta-lactam; N1-Acetyl-tabtoxinine-beta-lactam; Sulfazecin; MM 42842; 3alpha-Hydroxy-3-aminoacylmonobactamic acid

[Related pathways]
Alanine, aspartate and glutamate metabolism; Glycine, serine and threonine metabolism; Lysine biosynthesis; Phenylalanine, tyrosine and tryptophan biosynthesis
